# Protein translocation > nucleus > nucleocytoplasmic transport > nuclear pore complex (NPC) > transmembrane ring > nucleoporin (GP210)

Organism: Cucumis sativus L.
Source: MapMan bin assignment (PLAZA 5.0)

Genes assigned to this bin (1):
- CsaV3_3G042810

Identifier: 23.5.1.1.4.1
Parent bin: Protein translocation > nucleus > nucleocytoplasmic transport > nuclear pore complex (NPC) > transmembrane ring
